Cofactor biosyntheses

Organism: Secale cereale
Source: Plant Reactome R-SCR-2867929

Inferred computationally, by protein orthology, from the curated rice pathway; names of forms and residue numbers follow that pathway's proteins.

Part of: Metabolism and regulation
Contains the pathways:
- Ascorbate biosynthesis
- Biotin biosynthesis II
- Chlorophyll a biosynthesis I
- Chlorophyll a biosynthesis II
- Chlorophyll cycle
- Flavin biosynthesis
- Folate polyglutamylation I
- Folate polyglutamylation II
- Gamma-glutamyl cycle
- Glutathione biosynthesis
- Glutathione redox reactions I
- Glutathione redox reactions II
- Methylerythritol phosphate pathway
- NAD biosynthesis I (from aspartate)
- Pantothenate and coenzyme A biosynthesis III
- Pantothenate biosynthesis I
- Pantothenate biosynthesis II
- Pantothenate biosynthesis III
- Phylloquinone biosynthesis
- Pyridoxal 5'-phosphate biosynthesis
- Pyridoxal 5'-phosphate salvage pathway
- Pyridoxamine anabolism
- Tetrahydrofolate biosynthesis I
- Tetrahydrofolate biosynthesis II
- Tetrapyrrole biosynthesis I
- Thiamine biosynthesis
- Vitamin E biosynthesis

Genes (sub-pathways included) (94): SECCE1Rv1G0000500, SECCE1Rv1G0005900, SECCE1Rv1G0006680, SECCE1Rv1G0010880, SECCE1Rv1G0023700, SECCE1Rv1G0026260, SECCE1Rv1G0027270, SECCE1Rv1G0031650, SECCE1Rv1G0031660, SECCE1Rv1G0033530, SECCE1Rv1G0037130, SECCE1Rv1G0040830, SECCE1Rv1G0042530, SECCE1Rv1G0048260, SECCE1Rv1G0055210, SECCE1Rv1G0058060, SECCE1Rv1G0060260, SECCE2Rv1G0082210, SECCE2Rv1G0084920, SECCE2Rv1G0109620, SECCE2Rv1G0112700, SECCE2Rv1G0116450, SECCE2Rv1G0116710, SECCE2Rv1G0117410, SECCE2Rv1G0131140, SECCE2Rv1G0138660, SECCE2Rv1G0142080, SECCE3Rv1G0143360, SECCE3Rv1G0150010, SECCE3Rv1G0156240, SECCE3Rv1G0183210, SECCE3Rv1G0193880, SECCE3Rv1G0198310, SECCE3Rv1G0204000, SECCE3Rv1G0209610, SECCE4Rv1G0217210, SECCE4Rv1G0221620, SECCE4Rv1G0234150, SECCE4Rv1G0235050, SECCE4Rv1G0236280, SECCE4Rv1G0240150, SECCE4Rv1G0242630, SECCE4Rv1G0242910, SECCE4Rv1G0244880, SECCE4Rv1G0246550, SECCE4Rv1G0278330, SECCE5Rv1G0304740, SECCE5Rv1G0305030, SECCE5Rv1G0311910, SECCE5Rv1G0317570, SECCE5Rv1G0324670, SECCE5Rv1G0325140, SECCE5Rv1G0330320, SECCE5Rv1G0332040, SECCE5Rv1G0336940, SECCE5Rv1G0341710, SECCE5Rv1G0350540, SECCE5Rv1G0350990, SECCE5Rv1G0371060, SECCE5Rv1G0371340, SECCE5Rv1G0371950, SECCE5Rv1G0372080, SECCE5Rv1G0372490, SECCE5Rv1G0376100, SECCE6Rv1G0379310, SECCE6Rv1G0385050, SECCE6Rv1G0385160, SECCE6Rv1G0385350, SECCE6Rv1G0386170, SECCE6Rv1G0387830, SECCE6Rv1G0391660, SECCE6Rv1G0397020, SECCE6Rv1G0397040, SECCE6Rv1G0397050, SECCE6Rv1G0399710, SECCE6Rv1G0400780, SECCE6Rv1G0401400, SECCE6Rv1G0402710, SECCE6Rv1G0405720, SECCE6Rv1G0409030, SECCE6Rv1G0409170, SECCE6Rv1G0421250, SECCE7Rv1G0455800, SECCE7Rv1G0464810, SECCE7Rv1G0468310, SECCE7Rv1G0473340, SECCE7Rv1G0477320, SECCE7Rv1G0483390, SECCE7Rv1G0484760, SECCE7Rv1G0497270, SECCE7Rv1G0506600, SECCE7Rv1G0510070, SECCEUnv1G0529200, SECCEUnv1G0551990